D-tagatose 6-phosphate degradation in Lentilactobacillus farraginis DSM 18382 = JCM 14108

Class: Carbohydrate metabolism. Proteins placed by automatic annotation (unreviewed entries).

Sub-pathway: D-glyceraldehyde 3-phosphate and glycerone phosphate from D-tagatose 6-phosphate
Step 2 of 2: tagatose-bisphosphate aldolase (EC 4.1.2.40). Genes: lacD (FD41_GL000844, X0PBW6)
  D-tagatofuranose 1,6-bisphosphate = D-glyceraldehyde 3-phosphate + dihydroxyacetone phosphate [RHEA:22948]
